Valine degradation

Organism: Secale cereale
Source: Plant Reactome R-SCR-1119479; GO: L-valine catabolic process (GO:0006574)

Inferred computationally, by protein orthology, from the curated rice pathway; names of forms and residue numbers follow that pathway's proteins.

Part of: Amino acid catabolism

Steps in order:

(1) Conversion of L-Val to KIV
Reaction: 2OG + L-Val -> KIV + L-Glu
Location: mitochondrial matrix
Enzyme or catalyst: SECCE7Rv1G0473820, branched-chain-amino-acid:2-oxoglutarate transaminase activity (EC 2.6.1.42)
Where:
  2OG = 2-oxoglutarate(2-)
  L-Val = L-valine zwitterion
  KIV = 3-methyl-2-oxobutanoate
  L-Glu = L-glutamate(1-)
Leads to: step 2

(2) Conversion of KIV to ISB-CoA
Reaction: CoA-SH + KIV + NAD+ -> CO2 + ISB-CoA + NADH
Location: mitochondrial matrix
Enzyme or catalyst: 2-oxoisovalerate dehydrogenase, obsolete branched-chain alpha-keto acid dehydrogenase activity (EC 1.2.1.25)
Where:
  CoA-SH = coenzyme A(4-)
  ISB-CoA = isobutyryl-CoA(4-)
  2-oxoisovalerate dehydrogenase = complex of SECCE7Rv1G0509800, Homologues of Branched-chain alpha-keto acid decarboxylase E1 beta subunit
  Homologues of Branched-chain alpha-keto acid decarboxylase E1 beta subunit = any of SECCE4Rv1G0290410, SECCE4Rv1G0290310
Leads to: step 3

(3) Conversion of ISB-CoA to MACR-CoA
Reaction: FAD + ISB-CoA -> FADH2 + MACR-CoA
Location: mitochondrial matrix
Enzyme or catalyst: SECCE1Rv1G0010280, 3-methylbutanoyl-CoA dehydrogenase activity (EC 1.3.8.4)
Where:
  MACR-CoA = methacrylyl-CoA(4-)
Leads to: step 4

(4) Conversion of MACR-CoA to 3-hydroxy-isobutyryl-CoA
Reaction: H2O + MACR-CoA -> 3-hydroxy-isobutyryl-CoA
Location: mitochondrial matrix
Enzyme or catalyst: SECCE6Rv1G0400040, enoyl-CoA hydratase activity (EC 4.2.1.17)
Where:
  3-hydroxy-isobutyryl-CoA = 3-hydroxy-2-methylpropanoyl-CoA
Leads to: step 5

(5) Conversion of 3-hydroxy-isobutyryl-CoA to 3-hydroxy-isobutyrate
Reaction: H2O + 3-hydroxy-isobutyryl-CoA -> 3-hydroxy-isobutyrate + CoA-SH
Location: mitochondrial matrix
Enzyme or catalyst: SECCE1Rv1G0031850, 3-hydroxyisobutyryl-CoA hydrolase activity (EC 3.1.2.4)
Where:
  3-hydroxy-isobutyrate = 3-hydroxyisobutyric acid
Leads to: step 6

(6) Conversion of 3-hydroxy-isobutyrate to methylmalonate-semialdehyde
Reaction: 3-hydroxy-isobutyrate + NAD+ -> NADH + methylmalonate-semialdehyde
Location: mitochondrial matrix
Enzyme or catalyst: SECCE7Rv1G0513920 [mitochondrial inner membrane], 3-hydroxyisobutyrate dehydrogenase activity (EC 1.1.1.31)
Where:
  methylmalonate-semialdehyde = (S)-methylmalonate semialdehyde
Leads to: step 7

(7) Conversion of methylmalonate-semialdehyde to Propionyl-CoA
Reaction: methylmalonate-semialdehyde + CoA-SH + NAD+ -> PROP-CoA + CO2 + NADH
Location: mitochondrial matrix
Enzyme or catalyst: SECCE2Rv1G0125410, methylmalonate-semialdehyde dehydrogenase (acylating, NAD+) activity (EC 1.2.1.27)
Where:
  PROP-CoA = propionyl-CoA(4-)

Members (9): SECCE1Rv1G0010280, SECCE1Rv1G0031850, SECCE2Rv1G0125410, SECCE4Rv1G0290310, SECCE4Rv1G0290410, SECCE6Rv1G0400040, SECCE7Rv1G0473820, SECCE7Rv1G0509800, SECCE7Rv1G0513920